Ectoine biosynthesis in Metabacillus litoralis

Class: Amine and polyamine biosynthesis. Proteins placed by automatic annotation (unreviewed entries).

Sub-pathway: L-ectoine from L-aspartate 4-semialdehyde
Step 1 of 3: diaminobutyrate--2-oxoglutarate transaminase (EC 2.6.1.76). Genes: A6K24_04725 (A0A179SYV5)
  L-2,4-diaminobutanoate + 2-oxoglutarate = L-aspartate 4-semialdehyde + L-glutamate [RHEA:11160]
